Secondary metabolism > terpenoids > methylerythritol phosphate (MEP) pathway > 1-deoxy-D-xylulose 5-phosphate reductase (DXR)
Salvia bowleyana, MapMan bin assignment (PLAZA 5.0)

Identifier: 9.1.2.3
Parent bin: Secondary metabolism > terpenoids > methylerythritol phosphate (MEP) pathway

Genes assigned to this bin (2):
- SalBow5G0347
- SalBow5G5681
